L-lysine biosynthesis via DAP pathway in Arthrobacter glacialis

Class: Amino-acid biosynthesis. Proteins placed by automatic annotation (unreviewed entries).

Sub-pathway: (S)-tetrahydrodipicolinate from L-aspartate
Step 1 of 4: aspartate kinase (EC 2.7.2.4). Genes: CVS27_07315 (A0A2S3ZZP2)
  L-aspartate + ATP = 4-phospho-L-aspartate + ADP [RHEA:23776]
Step 2 of 4: aspartate-semialdehyde dehydrogenase (EC 1.2.1.11). Genes: asd (CVS27_06420, A0A2S3ZY37)
  L-aspartate 4-semialdehyde + phosphate + NADP(+) = 4-phospho-L-aspartate + NADPH + H(+) [RHEA:24284]
Step 3 of 4: 4-hydroxy-tetrahydrodipicolinate synthase (EC 4.3.3.7). Genes: dapA (CVS27_14065, A0A2S3ZV61)
  L-aspartate 4-semialdehyde + pyruvate = (2S,4S)-4-hydroxy-2,3,4,5-tetrahydrodipicolinate + H2O + H(+) [RHEA:34171]
Step 4 of 4: 4-hydroxy-tetrahydrodipicolinate reductase (EC 1.17.1.8). Genes: dapB (CVS27_14045, A0A2S3ZUF8)
  (S)-2,3,4,5-tetrahydrodipicolinate + NADP(+) + H2O = (2S,4S)-4-hydroxy-2,3,4,5-tetrahydrodipicolinate + NADPH + H(+) [RHEA:35331]
  (S)-2,3,4,5-tetrahydrodipicolinate + NAD(+) + H2O = (2S,4S)-4-hydroxy-2,3,4,5-tetrahydrodipicolinate + NADH + H(+) [RHEA:35323]

Sub-pathway: LL-2,6-diaminopimelate from (S)-tetrahydrodipicolinate (succinylase route)
Step 1 of 3: 2,3,4,5-tetrahydropyridine-2,6-dicarboxylate N-succinyltransferase (EC 2.3.1.117). Genes: dapD (CVS27_16275, A0A2S3ZTB7)
  (S)-2,3,4,5-tetrahydrodipicolinate + succinyl-CoA + H2O = (S)-2-succinylamino-6-oxoheptanedioate + CoA [RHEA:17325]

Sub-pathway: DL-2,6-diaminopimelate from LL-2,6-diaminopimelate
Step 1 of 1: diaminopimelate epimerase (EC 5.1.1.7). Genes: dapF (CVS27_14130, A0A2S3ZU46)
  (2S,6S)-2,6-diaminopimelate = meso-2,6-diaminopimelate [RHEA:15393]

Sub-pathway: L-lysine from DL-2,6-diaminopimelate
Step 1 of 1: diaminopimelate decarboxylase (EC 4.1.1.20). Genes: lysA (CVS27_04595, A0A2S3ZZ68)
  meso-2,6-diaminopimelate + H(+) = L-lysine + CO2 [RHEA:15101]
